Chlorophyll a biosynthesis II

Organism: Erythranthe guttata
Source: Plant Reactome R-MGU-1119605; GO: chlorophyll biosynthetic process (GO:0015995)

Inferred computationally, by protein orthology, from the curated rice pathway; names of forms and residue numbers follow that pathway's proteins.

Part of: Cofactor biosyntheses

Steps in order:

Reaction 1: geranylgeranyl-chlorophyll a+NADPH->dihydrogeranylgeranyl-chlorophyll a+NADP+
geranylgeranyl-chlorophyll a + NADPH => dihydrogeranylgeranyl-chlorophyll a + NADP+
Compartment: plastid stroma
Enzyme or catalyst: Homologues of geranylgeranyl reductase (LOC_OS02G51080.1)
Where:
  Homologues of geranylgeranyl reductase (LOC_OS02G51080.1) = any of Migut.B01195.1, Migut.I00184.1
Leads to: step 2

Reaction 2: dihydrogeranylgeranyl-chlorophyll a+NADPH->tetrahydrogeranylgeranyl-chlorophyll a+NADP+
dihydrogeranylgeranyl-chlorophyll a + NADPH => tetrahydrogeranylgeranyl-chlorophyll a + NADP+
Compartment: plastid stroma
Enzyme or catalyst: Homologues of geranylgeranyl reductase (LOC_OS02G51080.1)
Leads to: step 3

Reaction 3: tetrahydrogeranylgeranyl-chlorophyll a+NADPH->chlorophyll a+NADP+
tetrahydrogeranylgeranyl-chlorophyll a + NADPH => chlorophyll a + NADP+
Compartment: plastid stroma
Enzyme or catalyst: Homologues of geranylgeranyl reductase (LOC_OS02G51080.1)

Genes (2): Migut.B01195.1, Migut.I00184.1